Organism: Aminicella lysinilytica. Proteins placed by automatic annotation (unreviewed entries).

Sub-pathway: acetyl-CoA from acetate
Step 1 of 2: acetate kinase (EC 2.7.2.1). Genes: ackA (EV211_12731, A0A4R6PZQ5)
  acetate + ATP = acetyl phosphate + ADP [RHEA:11352]

Pathway: acetyl-CoA biosynthesis (metabolic intermediate biosynthesis) in Aminicella lysinilytica.
